One subsystem of model_VN_M9_vio-fad (27410/group-assignment-2021-group_1_vibrio_natriegens_2021), a genome-scale metabolic model of Vibrio natriegens NBRC 15636 = ATCC 14048 = DSM 759: 4 reactions and 1 gene.
The model file names no subsystems; reactions are grouped by the subsystem or pathway that their identifiers have in BiGG, VMH, KEGG or MetaCyc, so a group may be only a fragment of its pathway.

- H2O + Xylan (4 backbone units, 1 glcur side chain) <=> D-Glucuronate + Xylotetraose in the cytosol. Alpha-glucuronidase, de-branching xylan, no gene assigned.
- 3 H2O + Xylotetraose <=> 4 D-Xylose in the cytosol. Exo-xylosidase, encoded by WP_020335339.1.
- 2 H2O + Xylotriose <=> 3 D-Xylose in the cytosol. Exo-xylosidase, encoded by WP_020335339.1.
- H2O + Xylobiose <=> 2 D-Xylose in the cytosol. Exo-xylosidase, encoded by WP_020335339.1.

Subsystem: Xylan Metabolism